MapMan bin: Solute transport > primary active transport > P-type ATPase superfamily
Species: Tripterygium wilfordii
Database: MapMan bin assignment (PLAZA 5.0)
Identifier: 24.1.2
Parent bin: Solute transport > primary active transport
Child terms with annotated genes: Solute transport > primary active transport > P-type ATPase superfamily > P1 family (12); Solute transport > primary active transport > P-type ATPase superfamily > P2 family (15); Solute transport > primary active transport > P-type ATPase superfamily > P3 family (13); Solute transport > primary active transport > P-type ATPase superfamily > P4 family (19); Solute transport > primary active transport > P-type ATPase superfamily > P5 family (2)

Solute transport > primary active transport > P-type ATPase superfamily > P1 family (12):
TWI81G0800, TWI73G1114, TWI81G0263, TWI34G0758, TWI38G1614, TWI63G0419, TWI32G1229, TWI59G0918, TWI56G1162, TWI15G0682, TWI32G1354, TWI60G0842

Solute transport > primary active transport > P-type ATPase superfamily > P2 family (15):
TWI34G1012, TWI53G0134, TWI63G1554, TWI74G1364, TWI12G0829, TWI12G1121, TWI53G0490, TWI12G0024, TWI63G0331, TWI73G0972, TWI09G1544, TWI09G1066, TWI31G0223, TWI59G1368, TWI79G1696

Solute transport > primary active transport > P-type ATPase superfamily > P3 family (13):
TWI12G1019, TWI14G0403, TWI18G1103, TWI23G1262, TWI32G0768, TWI32G1164, TWI34G0340, TWI34G1378, TWI34G1486, TWI59G0370, TWI60G1321, TWI63G0285, TWI81G0433

Solute transport > primary active transport > P-type ATPase superfamily > P4 family (19):
TWI09G1234, TWI12G0751, TWI18G0625, TWI31G0097, TWI31G1333, TWI31G1494, TWI38G0093, TWI38G0475, TWI53G0402, TWI59G0776, TWI59G1209, TWI73G1252, TWI74G0591, TWI75G0944, TWI77G0655, TWI79G0497, TWI79G0991, TWI79G1364, TWI81G0074

Solute transport > primary active transport > P-type ATPase superfamily > P5 family (2):
TWI31G0834, TWI75G0742
